Glyoxylate cycle in Gluconacetobacter tumulicola

Class: Carbohydrate metabolism. Proteins placed by automatic annotation (unreviewed entries).

Sub-pathway: (S)-malate from isocitrate
Step 2 of 2: malate synthase (EC 2.3.3.9). Genes: glcB (HLH29_10510, A0A7W4JEI2)
  glyoxylate + acetyl-CoA + H2O = (S)-malate + CoA + H(+) [RHEA:18181]
